Organism: Scardovia inopinata JCM 12537, genome GCF_001042695.1 (Actinomycetota); 2 of 8 orthologous groups of one pathway present.

- CysE, Serine acetyltransferase (COG1045; EC 2.3.1.30): SCIP_RS07235 (WP_006292382.1, 282 aa)
  L-serine + acetyl-CoA = O-acetyl-L-serine + CoA
- CysK, Cysteine synthase (COG0031; EC 2.5.1.47): SCIP_RS07240 (WP_006292383.1, 320 aa)
  O-acetyl-L-serine + hydrogen sulfide = L-cysteine + acetate
Not found in this genome: CysN (COG2895), MET3 (COG2046), CysC (COG0529), CysH (COG0175), CysJ (COG0369), CysI (COG0155)

Pathway or system: Cysteine biosynthesis.
